# Predicted complex CDC45-CLSPN-GINS1-GINS2 and others
Organism: Homo sapiens
Complex Portal accession: CPX-20933

Components:
1. CDC45 (Cell division control protein 45 homolog, UniProt O75419)
2. MCM3 (DNA replication licensing factor MCM3, UniProt P25205)
3. MCM4 (DNA replication licensing factor MCM4, UniProt P33991)
4. MCM5 (DNA replication licensing factor MCM5, UniProt P33992)
5. MCM7 (DNA replication licensing factor MCM7, UniProt P33993)
6. MCM2 (DNA replication licensing factor MCM2, UniProt P49736)
7. MCM6 (DNA replication licensing factor MCM6, UniProt Q14566)
8. GINS1 (DNA replication complex GINS protein PSF1, UniProt Q14691)
9. GINS4 (DNA replication complex GINS protein SLD5, UniProt Q9BRT9)
10. GINS3 (DNA replication complex GINS protein PSF3, UniProt Q9BRX5)
11. MCMBP (Mini-chromosome maintenance complex-binding protein, UniProt Q9BTE3)
12. TIPIN (TIMELESS-interacting protein, UniProt Q9BVW5)
13. CLSPN (Claspin, UniProt Q9HAW4)
14. TIMELESS (Protein timeless homolog, UniProt Q9UNS1)
15. GINS2 (DNA replication complex GINS protein PSF2, UniProt Q9Y248)

hu.MAP: huMAP3_08554.1
Evidence: machine learning method evidence used in automatic assertion (ECO:0008004)